3',5'-cyclic AMP degradation in Cyphomyrmex costatus

Class: Purine metabolism. Proteins placed by automatic annotation (unreviewed entries).

Other members. Genes: ALC62_02122 (A0A195D1Y8)
